54006.4 (emmamglass/ProbioticsAndWomensHealth): Porphyrin and chlorophyll metabolism
Organism: Aedoeadaptatus ivorii
34 reactions and 39 genes.
The model file names no subsystems; reactions are grouped by the subsystem or pathway that their identifiers have in BiGG, VMH, KEGG or MetaCyc, so a group may be only a fragment of its pathway.
The model names genes by KEGG entries, such as bbd:Belba_0673. These are probably homologs, not this organism's own genes.

1. Coproporphyrinogen-Iii:S-Adenosyl-L-Methionine Oxidoreductase(Decarboxylating) (rxn32318_c), EC 1.3.98.3, 1.3.99.22
   CoproporphyrinogenIII + 2 S-Adenosyl-L-methionine ⇌ 2 L-Methionine + ProtoporphyrinogenIX + 2 5'-Deoxyadenosine + 2 CO2  (cytosol)
   Genes: bbd:Belba_0673 or bhan:CGC63_04135 or piv:NCTC13079_00848 or bht:DIC78_18695 or cbv:U729_50 or mana:MAMMFC1_03588

2. adenosylcobyric acid synthase (glutamine-hydrolysing) (rxn03540_c), EC 6.3.5.10
   Adenosyl cobyrinate diamide + 4 H2O + 4 ATP + 4 L-Glutamine ⇌ Adenosylcobyric acid + 4 ADP + 4 Phosphate + 4 L-Glutamate + 4 H+  (cytosol)
   Genes: piv:NCTC13079_00949

3. Cobyrinate:L-Glutamine Amido-Ligase (Adp-Forming) (rxn06979_c), EC 6.3.5.11
   Cobyrinate + 2 H2O + 2 ATP + 2 L-Glutamine ⇌ Cob(II)yrinate diamide + 2 ADP + 2 Phosphate + 2 L-Glutamate + 2 H+  (cytosol)
   Genes: piv:NCTC13079_00950

4. rxn06887 (rxn06887_c), EC 6.3.5.9
   Hydrogenobyrinate + 2 H2O + 2 ATP + 2 L-Glutamine ⇌ Hydrogenobyrinate diamide + 2 ADP + 2 Phosphate + 2 L-Glutamate + 2 H+  (cytosol)
   Genes: piv:NCTC13079_00950

5. Hydrogenobyrinic-Acid-A,C-Diamide:Cobalt Cobalt-Ligase (Adp-Forming) (rxn10476_c), EC 6.6.1.2
   H2O + ATP + Co2+ + Hydrogenobyrinate diamide ⇌ ADP + Phosphate + 5 H+ + Cob(II)yrinate diamide  (cytosol)
   Genes: aja:AJAP_07400

6. Adenosylcobinamide-Phosphate Synthase (rxn24142_c), EC 6.3.1.10
   ATP + (R)-1-Aminopropan-2-yl phosphate + Adenosylcobyric acid ⇌ ADP + Phosphate + H+ + Adenosyl cobinamide phosphate  (cytosol)
   Genes: piv:NCTC13079_00683

7. rxn04413 (rxn04413_c), EC 2.7.1.156
   Adenosyl cobinamide + GTP ⇌ Adenosyl cobinamide phosphate + GDP + H+  (cytosol)
   Genes: piv:NCTC13079_00696

8. Adenosyl cobinamide phosphate guanyltransferase (rxn03537_c), EC 2.7.7.62
   GTP + Adenosyl cobinamide phosphate ⇌ Adenosylcobinamide-GDP + PPi  (cytosol)
   Genes: piv:NCTC13079_00696

9. Cobs (rxn19322_c), EC 2.7.8.26
   alpha-Ribazole + Adenosylcobinamide-GDP ⇌ Calomide + H+ + GMP  (cytosol)
   Genes: piv:NCTC13079_00697

10. Adenosyl cobinamide kinase (rxn03536_c), EC 2.7.1.156
   Adenosyl cobinamide + ATP ⇌ Adenosyl cobinamide phosphate + ADP + H+  (cytosol)
   Genes: piv:NCTC13079_00696

11. adenosylcobyric acid:(R)-1-aminopropan-2-ol ligase (ADP-forming) (rxn05054_c), EC 6.3.1.10
   1-Aminopropan-2-ol + ATP + Adenosylcobyric acid ⇌ ADP + Phosphate + H+ + Adenosyl cobinamide  (cytosol)
   Genes: piv:NCTC13079_00683

12. S-Adenosyl-L-methionine:precorrin-3B C17-methyltransferase (rxn03513_c), EC 2.1.1.131
   Precorrin 3B + S-Adenosyl-L-methionine ⇌ Precorrin 4 + S-Adenosyl-homocysteine + 2 H+  (cytosol)
   Genes: piv:NCTC13079_00693 or fgo:C4N16_00305

13. S-Adenosyl-L-methionine:precorrin-4 C20-methyltransferase (rxn02775_c), EC 2.1.1.130
   Precorrin 2 + S-Adenosyl-L-methionine ⇌ Precorrin 3A + S-Adenosyl-homocysteine + H+  (cytosol)
   Genes: piv:NCTC13079_00685

14. S-adenosyl-L-methionine:cobalt-factor-II C20-methyltransferase (rxn14270_c), EC 2.1.1.151
   Cobalt-precorrin 2 + S-Adenosyl-L-methionine ⇌ Cobalt-factor III + S-Adenosyl-homocysteine + H+  (cytosol)
   Genes: piv:NCTC13079_00685

15. precorrin-3B C17-methyltransferase (rxn04047_c), EC 2.1.1.131
   Cobalt-precorrin 3 + S-Adenosyl-L-methionine ⇌ Cobalt-precorrin 4 + S-Adenosyl-homocysteine + H+  (cytosol)
   Genes: piv:NCTC13079_00693 or fgo:C4N16_00305

16. Uroporphyrinogen Methyltransferase (rxn35413_c), EC 2.1.1.107
   2 S-Adenosyl-L-methionine + UroporphyrinogenIII ⇌ 2 S-Adenosyl-homocysteine + H+ + Precorrin 2  (cytosol)
   Genes: piv:NCTC13079_00962

17. S-adenosyl-L-methionine:precorrin-4 C11 methyltransferase (rxn03514_c), EC 2.1.1.133
   S-Adenosyl-L-methionine + Precorrin 4 ⇌ Precorrin 5 + S-Adenosyl-homocysteine + H+  (cytosol)
   Genes: piv:NCTC13079_00691

18. Precorrin-4 C11-Methyltransferase (rxn30072_c), EC 2.1.1.133
   S-Adenosyl-L-methionine + Cobalt-precorrin 4 ⇌ Cobalt-precorrin 5 + S-Adenosyl-homocysteine  (cytosol)
   Genes: piv:NCTC13079_00691

19. S-Adenosyl-L-Methionine:Cobalt-Precorrin-5B (C1)-Methyltransferase (rxn07587_c), EC 2.1.1.195
   Cobalt-precorrin 5B + S-Adenosyl-L-methionine ⇌ Cobalt-precorrin 6 + S-Adenosyl-homocysteine + H+  (cytosol)
   Genes: fpa:FPR_29210 or fpr:FP2_02770 or piv:NCTC13079_00688 or pth:PTH_0951

20. precorrin-6A reductase (rxn04050_c), EC 1.3.1.54
   NADPH + 2 H+ + Cobalt-precorrin 6 ⇌ Cobalt-precorrin 6B + NADP  (cytosol)
   Genes: piv:NCTC13079_00694

21. Cobalt-Precorrin5A Hydrolase (rxn30256_c), EC 3.7.1.12
   H2O + Cobalt-precorrin 5 ⇌ H+ + Acetaldehyde + Cobalt-precorrin 5B  (cytosol)
   Genes: piv:NCTC13079_00692

22. S-Adenosyl-L-methionine:uroporphyrin-III C-methyltransferase (rxn02774_c), EC 1.3.1.76
   NAD + Precorrin 2 ⇌ NADH + 2 H+ + Sirohydrochlorin  (cytosol)
   Genes: piv:NCTC13079_00960

23. Anaerobic Cobalt Chelatase (rxn37661_c), EC 4.99.1.3
   Co2+ + Sirohydrochlorin ⇌ 2 H+ + Cobalt-precorrin 2  (cytosol)
   Genes: piv:NCTC13079_00684 or kal:KALB_1452 or lgo:JCM16774_2166

24. Sirohydrochlorin Ferrochelatase (rxn28987_c), EC 4.99.1.4
   Fe2+ + Sirohydrochlorin ⇌ Siroheme + 2 H+  (cytosol)
   Genes: piv:NCTC13079_00960

25. (4-[2-carboxyethyl]-3-[carboxymethyl]pyrrol-2-yl)methyltransferase (hydrolysing) (rxn30743_c), EC 2.5.1.61, 4.3.1.8
   4 Porphobilinogen + H2O → 4 NH3 + Hydroxymethylbilane  (cytosol)
   Genes: piv:NCTC13079_00961

26. Hydroxymethylbilane hydro-lyase(cyclizing) (rxn31104_c), EC 4.2.1.75
   Hydroxymethylbilane ⇌ UroporphyrinogenIII + H2O  (cytosol)
   Genes: piv:NCTC13079_00962 or ial:IALB_0540

27. Magnesium-protoporphyrin IX chelatase (rxn38539_c), EC 6.6.1.1
   Mg + Protoporphyrin + H2O + ATP ⇌ Mg-protoporphyrin IX + ADP + Phosphate + 3 H+  (cytosol)
   Genes: mwo:MWSIV6_0920 or rhb:NY08_1403

28. CobT (rxn38087_c), EC 2.4.2.21
   Dimethylbenzimidazole + Nicotinate ribonucleotide ⇌ alpha-Ribazole 5'-phosphate + H+ + Niacin  (cytosol)
   Genes: piv:NCTC13079_00695 or bpsa:BBU_1201

29. alpha-ribazole 5-phosphate phosphatase (rxn03150_c), EC 3.1.3.73
   H2O + alpha-Ribazole 5'-phosphate → alpha-Ribazole + Phosphate  (cytosol)
   Genes: thep:DYI95_010310 or tep:TepRe1_1006

30. L-threonine-O-3-phosphate carboxy-lyase (rxn04385_c), EC 4.1.1.81
   L-Threonine phosphate + H+ → (R)-1-Aminopropan-2-yl phosphate + CO2  (cytosol)
   Genes: piv:NCTC13079_01472 or piv:NCTC13079_00686

31. precorrin-6Y:NADP+ oxidoreductase (rxn03492_c), EC 1.3.1.54
   Precorrin 6B + NADP ⇌ Precorrin 6A + NADPH + H+  (cytosol)
   Genes: piv:NCTC13079_00694

32. Ferroxidase, Iron Ii:Oxygen Oxidoreductase (rxn31826_c), EC 1.16.3.1
   O2 + 4 H+ + 4 Fe2+ ⇌ 4 fe3 + 2 H2O  (cytosol)
   Genes: aef:GEV26_12440

33. precorrin-8X methylmutase (rxn04052_c), EC 5.4.1.2, 5.4.99.60
   Cobalt-precorrin 8 ⇌ H+ + Cobyrinate  (cytosol)
   Genes: piv:NCTC13079_00687

34. Precorrin 8X 11,12-methylmutase (rxn03512_c), EC 5.4.1.2, 5.4.99.61
   Precorrin 8 + 3 H+ ⇌ Hydrogenobyrinate  (cytosol)
   Genes: piv:NCTC13079_00687

Genes: piv:NCTC13079_00685, bbd:Belba_0673, bhan:CGC63_04135, piv:NCTC13079_00848, bht:DIC78_18695, cbv:U729_50, mana:MAMMFC1_03588, piv:NCTC13079_00949, piv:NCTC13079_00684, kal:KALB_1452, lgo:JCM16774_2166, piv:NCTC13079_00693, fgo:C4N16_00305, piv:NCTC13079_00950, piv:NCTC13079_00962, ial:IALB_0540, piv:NCTC13079_00691, piv:NCTC13079_00961, aja:AJAP_07400, mwo:MWSIV6_0920, rhb:NY08_1403, piv:NCTC13079_00697, piv:NCTC13079_00960, fpa:FPR_29210, fpr:FP2_02770, piv:NCTC13079_00688, pth:PTH_0951, piv:NCTC13079_00695, bpsa:BBU_1201, thep:DYI95_010310, tep:TepRe1_1006, piv:NCTC13079_01472, piv:NCTC13079_00686, piv:NCTC13079_00694, piv:NCTC13079_00696, aef:GEV26_12440, piv:NCTC13079_00687, piv:NCTC13079_00683, piv:NCTC13079_00692